DUMP biosynthesis in Tepidiforma thermophila

Class: Pyrimidine metabolism. Proteins placed by automatic annotation (unreviewed entries).

Sub-pathway: dUMP from dCTP
Step 1 of 1: dCTP deaminase (dUMP-forming) (EC 3.5.4.30). Genes: dcd (A9A59_1171, A0A2A9HG31)
  dCTP + 2 H2O = dUMP + NH4(+) + diphosphate [RHEA:19205]
